One subsystem of EMBL GEMs Rheinheimera salexigens KH87, a genome-scale metabolic model of Rheinheimera salexigens KH87: 9 reactions and 10 genes.
The model file names no subsystems; reactions are grouped by the subsystem or pathway that their identifiers have in BiGG, VMH, KEGG or MetaCyc, so a group may be only a fragment of its pathway.

1. Glycerate kinase, EC 2.7.1.31
   ATP + (R)-Glycerate -> D-Glycerate 2-phosphate + ADP + H+  (cytosol)

2. Phosphoglycerate dehydrogenase, EC 1.1.1.95
   3-Phospho-D-glycerate + NAD+ -> 3-Phosphohydroxypyruvate + H+ + NADH  (cytosol)
   Genes: WP_070048948.1

3. Phosphoserine transaminase, EC 2.6.1.52
   3-Phosphohydroxypyruvate + L-Glutamate -> 2-Oxoglutarate + O-Phospho-L-serine  (cytosol)
   Genes: WP_070049210.1

4. Phosphoserine phosphatase (L-serine), EC 3.1.3.3
   H2O + O-Phospho-L-serine -> Phosphate + L-Serine  (cytosol)
   Genes: WP_070047757.1 or WP_083256668.1

5. Glycine hydroxymethyltransferase, reversible, EC 2.1.2.1
   L-Serine + 5,6,7,8-Tetrahydrofolate <-> Glycine + H2O + 5,10-Methylenetetrahydrofolate  (cytosol)
   Genes: WP_070048870.1

6. Glycine C-acetyltransferase, EC 2.3.1.37
   Acetyl-CoA + Glycine <-> L-2-Amino-3-oxobutanoate + CoA  (cytosol)
   Genes: WP_070048317.1

7. L-serine deaminase, EC 4.3.1.19
   L-Serine -> Ammonium + Pyruvate  (cytosol)
   Genes: WP_070048009.1 or WP_070048941.1 or WP_070048999.1

8. D-serine deaminase, EC 4.3.1.18
   D-Serine -> Ammonium + Pyruvate  (cytosol)
   Genes: WP_070048941.1

9. L-threonine dehydrogenase, EC 1.1.1.103
   NAD+ + L-Threonine -> L-2-Amino-3-oxobutanoate + H+ + NADH  (cytosol)
   Genes: WP_070048318.1

Subsystem: Glycine and Serine Metabolism